Butanoate metabolism - Brevibacillus formosus
KEGG pathway bfm00650
Organism: Brevibacillus formosus (Prokaryotes > Bacteria > Bacilli > Brevibacillus)
Projected from a reference pathway through KEGG orthologs, so not all of it need apply to this organism.
Class: Metabolism > Carbohydrate metabolism

GABA (gamma-Aminobutyrate) shunt (module M00027, partly present):
1. L-Glutamate => 4-Aminobutanoate. Reaction R00261. No gene is listed for this step.
2. 4-Aminobutanoate <=> Succinate semialdehyde. 4-Aminobutanoate + 2-Oxoglutarate <=> Succinate semialdehyde + L-Glutamate (R01648, EC 2.6.1.19). Catalysed by 4-aminobutyrate aminotransferase / (S)-3-amino-2-methylpropionate transaminase / 5-aminovalerate transaminase: BP422_24345.
3. Succinate semialdehyde => Succinate. Succinate semialdehyde + NAD+ + H2O <=> Succinate + NADH + H+ (R00713, EC 1.2.1.16). Catalysed by succinate-semialdehyde dehydrogenase / glutarate-semialdehyde dehydrogenase: gabD (BP422_20685). Alternatively: Succinate semialdehyde + NADP+ + H2O <=> Succinate + NADPH + H+ (R00714, EC 1.2.1.16, 1.2.1.79). Catalysed by succinate-semialdehyde dehydrogenase / glutarate-semialdehyde dehydrogenase: gabD.

Ketone body biosynthesis, acetyl-CoA => acetoacetate/3-hydroxybutyrate/acetone (module M00088, partly present):
1. Acetyl-CoA <=> Acetoacetyl-CoA. 2 Acetyl-CoA <=> CoA + Acetoacetyl-CoA (R00238, EC 2.3.1.9). Catalysed by acetyl-CoA C-acetyltransferase: BP422_03495, BP422_06220, BP422_20755, BP422_22960, BP422_23170.
2. Acetoacetyl-CoA + Acetyl-CoA => (S)-3-Hydroxy-3-methylglutaryl-CoA. Reaction R01978. No gene is listed for this step.
3. (S)-3-Hydroxy-3-methylglutaryl-CoA => Acetoacetate + Acetyl-CoA. (S)-3-Hydroxy-3-methylglutaryl-CoA <=> Acetyl-CoA + Acetoacetate (R01360, EC 4.1.3.4). Catalysed by hydroxymethylglutaryl-CoA lyase: BP422_14595.
4. Acetoacetate <=> (R)-3-Hydroxybutanoate. (R)-3-Hydroxybutanoate + NAD+ <=> Acetoacetate + NADH + H+ (R01361, EC 1.1.1.30). Catalysed by 3-hydroxybutyrate dehydrogenase: BP422_27300.
5. From the product of step 3: Acetoacetate => Acetone. Reaction R01366. No gene is listed for this step.

Further reactions:
Acetoacetate <=> Acetoacetyl-CoA. Succinyl-CoA + Acetoacetate <=> Succinate + Acetoacetyl-CoA (R00410, EC 2.8.3.5). Catalysed by 3-oxoacid CoA-transferase subunit A: BP422_20545; 3-oxoacid CoA-transferase subunit B: BP422_20550.
Acetoacetyl-CoA <=> Acetoacetate. Acetoacetyl-CoA + Acetate <=> Acetoacetate + Acetyl-CoA (R01359, EC 2.8.3.8). Catalysed by acetate CoA/acetoacetate CoA-transferase alpha subunit: BP422_05610, BP422_06195; acetate CoA/acetoacetate CoA-transferase beta subunit: BP422_05615, BP422_06200.
Succinate <=> Fumarate. Quinone + Succinate <=> Hydroquinone + Fumarate (R02164, EC 1.3.5.1). Catalysed by succinate dehydrogenase flavoprotein subunit: BP422_03595; succinate dehydrogenase iron-sulfur subunit: BP422_03600; succinate dehydrogenase cytochrome b subunit: BP422_03590.
(R)-Malate <=> Pyruvate. (R)-Malate + NAD+ <=> Pyruvate + CO2 + NADH + H+ (R00215, EC 1.1.1.83). Catalysed by tartrate dehydrogenase/decarboxylase / D-malate dehydrogenase: BP422_23820.
Pyruvate => (S)-2-Acetolactate. (S)-2-Acetolactate + CO2 <=> 2 Pyruvate (R00226, EC 2.2.1.6). Catalysed by acetolactate synthase I/II/III large subunit: BP422_03275; acetolactate synthase I/III small subunit: BP422_03280.
(S)-2-Acetolactate => (R)-Acetoin. (S)-2-Acetolactate <=> (R)-Acetoin + CO2 (R02948, EC 4.1.1.5). Catalysed by acetolactate decarboxylase: BP422_24895.
(R)-Acetoin <=> (R,R)-Butane-2,3-diol. (R,R)-Butane-2,3-diol + NAD+ <=> (R)-Acetoin + NADH + H+ (R02946, EC 1.1.1.4). Catalysed by (R,R)-butanediol dehydrogenase / meso-butanediol dehydrogenase / diacetyl reductase: BP422_02465.
Diacetyl => (R)-Acetoin. (R)-Acetoin + NAD+ <=> Diacetyl + NADH + H+ (R02855, EC 1.1.1.303). Catalysed by (R,R)-butanediol dehydrogenase / meso-butanediol dehydrogenase / diacetyl reductase: BP422_02465.
Pyruvate => Acetyl-CoA. 2 Reduced ferredoxin + Acetyl-CoA + CO2 + 2 H+ <=> 2 Oxidized ferredoxin + Pyruvate + CoA (R01196, EC 1.2.7.11). Catalysed by 2-oxoglutarate/2-oxoacid ferredoxin oxidoreductase subunit alpha: BP422_12350; 2-oxoglutarate/2-oxoacid ferredoxin oxidoreductase subunit beta: BP422_12345.
Butanal => Butanoyl-CoA. Butanal + CoA + NAD+ <=> Butanoyl-CoA + NADH + H+ (R01172, EC 1.2.1.10). Catalysed by acetaldehyde dehydrogenase (acetylating): BP422_23730; acetaldehyde dehydrogenase: BP422_09715.
Butanoyl-CoA => Crotonoyl-CoA. Butanoyl-CoA + FAD <=> FADH2 + Crotonoyl-CoA (R01175, EC 1.3.8.1). Catalysed by butyryl-CoA dehydrogenase: BP422_23155.
Butanoyl-CoA <=> Butanoic acid. Butanoyl-CoA + Acetate <=> Butanoic acid + Acetyl-CoA (R01179, EC 2.8.3.8). Catalysed by acetate CoA/acetoacetate CoA-transferase alpha subunit: BP422_05610, BP422_06195; acetate CoA/acetoacetate CoA-transferase beta subunit: BP422_05615, BP422_06200.
Crotonoyl-CoA <=> (S)-3-Hydroxybutanoyl-CoA. (S)-3-Hydroxybutanoyl-CoA <=> Crotonoyl-CoA + H2O (R03026, EC 4.2.1.150, 4.2.1.17). Catalysed by enoyl-CoA hydratase: BP422_20775; short-chain-enoyl-CoA hydratase: BP422_14590.
(S)-3-Hydroxybutanoyl-CoA <=> Acetoacetyl-CoA. (S)-3-Hydroxybutanoyl-CoA + NAD+ <=> Acetoacetyl-CoA + NADH + H+ (R01975, EC 1.1.1.35). Catalysed by 3-hydroxyacyl-CoA dehydrogenase: BP422_20310.
(S)-3-Hydroxybutanoyl-CoA <=> Acetoacetyl-CoA. (S)-3-Hydroxybutanoyl-CoA + NADP+ <=> Acetoacetyl-CoA + NADPH + H+ (R01976, EC 1.1.1.157). Catalysed by 3-hydroxybutyryl-CoA dehydrogenase: BP422_01135, BP422_09935, BP422_20760, BP422_20765, BP422_23165.
(R)-3-Hydroxybutanoyl-CoA <=> Crotonoyl-CoA. (R)-3-Hydroxybutanoyl-CoA <=> Crotonoyl-CoA + H2O (R03027, EC 4.2.1.55). Catalysed by 3-hydroxybutyryl-CoA dehydratase: BP422_08135.
Succinyl-CoA <=> Succinate. Succinyl-CoA + Acetate <=> Acetyl-CoA + Succinate (R10343, EC 2.8.3.18). Catalysed by succinyl-CoA:acetate CoA-transferase: BP422_27375.
meso-2,3-Butanediol <=> (S)-Acetoin. meso-2,3-Butanediol + NAD+ <=> (S)-Acetoin + NADH + H+ (R10504, EC 1.1.1.-). Catalysed by (R,R)-butanediol dehydrogenase / meso-butanediol dehydrogenase / diacetyl reductase: BP422_02465.

Compounds on the reference map, across all species:
Pyruvate; Acetyl-CoA; L-Glutamate; 2-Oxoglutarate; Succinate; Succinyl-CoA; Fumarate; Methanol; Butanoyl-CoA; Acetoacetate; Acetone; Succinate semialdehyde; Butanoic acid; Acetoacetyl-CoA; 4-Aminobutanoate; (S)-3-Hydroxy-3-methylglutaryl-CoA; (R)-Malate; Diacetyl; (R)-Acetoin; Crotonoyl-CoA; 4-Hydroxybutanoic acid; (R)-3-Hydroxybutanoate; (S)-3-Hydroxybutanoyl-CoA; Maleic acid; Butanal; (S)-Acetoin; Propan-2-ol; Vinylacetyl-CoA; Glutaconyl-1-CoA; Butanoylphosphate; 2-Hydroxyglutarate; (R,R)-Butane-2,3-diol; (S,S)-Butane-2,3-diol; 2-Hydroxyglutaryl-CoA; (R)-3-Hydroxybutanoyl-CoA; (R)-3-((R)-3-Hydroxybutanoyloxy)butanoate; (S)-2-Acetolactate; 1-Butanol; Poly-beta-hydroxybutyrate; 3-Butynoate; 3-Butyn-1-al; 3-Butyn-1-ol; 4-Hydroxybutyryl-CoA; Methyl acetate; meso-2,3-Butanediol; Propane; Butane

Related pathways:
Glycolysis / Gluconeogenesis; Citrate cycle (TCA cycle); Alanine, aspartate and glutamate metabolism; Arginine and proline metabolism; Pyruvate metabolism; Vitamin B6 metabolism
